Carbon fixation in photosynthetic organisms - Candidatus Campylobacter infans
KEGG pathway cinf00710
Organism: Candidatus Campylobacter infans (Prokaryotes > Bacteria > Campylobacterota > Campylobacter)
Projected from a reference pathway through KEGG orthologs, so not all of it need apply to this organism.
Class: Metabolism > Energy metabolism

Reductive pentose phosphate cycle (Calvin cycle) (module M00165, partly present)
1. CO2 + D-Ribulose 1,5-bisphosphate => 3-Phospho-D-glycerate. Reaction R00024. No gene is listed for this step.
2. 3-Phospho-D-glycerate => 3-Phospho-D-glyceroyl phosphate. ATP + 3-Phospho-D-glycerate <=> ADP + 3-Phospho-D-glyceroyl phosphate (R01512, EC 2.7.2.3). Catalysed by phosphoglycerate kinase: pgk (CINF_1574).
3. 3-Phospho-D-glyceroyl phosphate => D-Glyceraldehyde 3-phosphate. D-Glyceraldehyde 3-phosphate + Orthophosphate + NAD+ <=> 3-Phospho-D-glyceroyl phosphate + NADH + H+ (R01061, EC 1.2.1.12). Catalysed by glyceraldehyde 3-phosphate dehydrogenase (phosphorylating): gapA (CINF_1575).
4. D-Glyceraldehyde 3-phosphate <=> Glycerone phosphate (R01015, EC 5.3.1.1). Catalysed by triosephosphate isomerase (TIM): tpiA (CINF_1573).
5. D-Glyceraldehyde 3-phosphate + Glycerone phosphate => D-Fructose 1,6-bisphosphate. D-Fructose 1,6-bisphosphate <=> Glycerone phosphate + D-Glyceraldehyde 3-phosphate (R01068, EC 4.1.2.13). Catalysed by fructose-bisphosphate aldolase, class II: fbaA (CINF_0447).
6. D-Fructose 1,6-bisphosphate => D-Fructose 6-phosphate. D-Fructose 1,6-bisphosphate + H2O <=> D-Fructose 6-phosphate + Orthophosphate (R00762, EC 3.1.3.11). Catalysed by fructose-1,6-bisphosphatase I: fbp (CINF_1155).
7. D-Fructose 6-phosphate + D-Glyceraldehyde 3-phosphate <=> D-Erythrose 4-phosphate + D-Xylulose 5-phosphate (R01067, EC 2.2.1.1). Catalysed by transketolase: tkt (CINF_0118).
8. D-Erythrose 4-phosphate + Glycerone phosphate => Sedoheptulose 1,7-bisphosphate. Sedoheptulose 1,7-bisphosphate <=> Glycerone phosphate + D-Erythrose 4-phosphate (R01829, EC 4.1.2.13). Catalysed by fructose-bisphosphate aldolase, class II: fbaA.
9. From the product of step 7: D-Erythrose 4-phosphate + D-Fructose 6-phosphate => Sedoheptulose 7-phosphate + D-Glyceraldehyde 3-phosphate. Sedoheptulose 7-phosphate + D-Glyceraldehyde 3-phosphate <=> D-Erythrose 4-phosphate + D-Fructose 6-phosphate (R08575, EC 2.2.1.2). Catalysed by transaldolase: tal (CINF_1630).
10. From the product of step 8: Sedoheptulose 1,7-bisphosphate => Sedoheptulose 7-phosphate. Reaction R01845. No gene is listed for this step.
11. Sedoheptulose 7-phosphate + D-Glyceraldehyde 3-phosphate <=> D-Ribose 5-phosphate + D-Xylulose 5-phosphate (R01641, EC 2.2.1.1). Catalysed by transketolase: tkt.
12. D-Ribose 5-phosphate <=> D-Ribulose 5-phosphate (R01056, EC 5.3.1.6). Catalysed by ribose 5-phosphate isomerase B: rpiB (CINF_0471).
13. From the product of step 11: D-Xylulose 5-phosphate => D-Ribulose 5-phosphate. D-Ribulose 5-phosphate <=> D-Xylulose 5-phosphate (R01529, EC 5.1.3.1). Catalysed by ribulose-phosphate 3-epimerase: rpe (CINF_0756).
14. D-Ribulose 5-phosphate => D-Ribulose 1,5-bisphosphate. Reaction R01523. No gene is listed for this step.

Further reactions
* Oxaloacetate => (S)-Malate. (S)-Malate + NAD+ <=> Oxaloacetate + NADH + H+ (R00342, EC 1.1.1.37). Catalysed by malate dehydrogenase: mdh (CINF_1138).
* Oxaloacetate => Phosphoenolpyruvate. ATP + Oxaloacetate <=> ADP + Phosphoenolpyruvate + CO2 (R00341, EC 4.1.1.49). Catalysed by phosphoenolpyruvate carboxykinase (ATP): pckA (CINF_0916).
* (S)-Malate <=> Pyruvate + CO2. (S)-Malate + NADP+ <=> Pyruvate + CO2 + NADPH + H+ (R00216, EC 1.1.1.40). Catalysed by malate dehydrogenase (oxaloacetate-decarboxylating)(NADP+): mez (CINF_0831).
